Organism: Spizellomyces punctatus DAOM BR117. Proteins placed by automatic annotation (unreviewed entries).

Sub-pathway: D-ribose 5-phosphate from beta-D-ribopyranose
Step 2 of 2: ribokinase (EC 2.7.1.15). Genes: SPPG_04651 (A0A0L0HGX5)
  D-ribose + ATP = D-ribose 5-phosphate + ADP + H(+) [RHEA:13697]

Pathway: D-ribose degradation (carbohydrate metabolism) in Spizellomyces punctatus DAOM BR117.
